One subsystem of EMBL GEMs Ideonella sakaiensis 201 F6, a genome-scale metabolic model of Ideonella sakaiensis 201 F6: 3 reactions and 5 genes.
The model file names no subsystems; reactions are grouped by the subsystem or pathway that their identifiers have in BiGG, VMH, KEGG or MetaCyc, so a group may be only a fragment of its pathway.

reaction | equation | compartment | EC | gene rule | PMID
Quinon:iron(III) oxidoreductase | 2 Fe3+ [extracellular space] + Ubiquinol [cytosol] => 2 Fe2+ [extracellular space] + 2 H+ [extracellular space] + Ubiquinone [cytosol] | several | - | - | -
Hydrogenase (menaquinone8: 2 protons) | 2 H+ [cytosol] + H2 [cytosol] + Menaquinone 8 [cytosol] => Menaquinol 8 [cytosol] + 2 H+ [extracellular space] | several | - | WP_054022662.1 and WP_054022663.1 and WP_054022664.1 | -
NADH dehydrogenase | 3 H+ [cytosol] + NADH [cytosol] + Ubiquinone [cytosol] => NAD+ [cytosol] + 2 H+ [extracellular space] + Ubiquinol [cytosol] | several | - | WP_054019627.1 or WP_054021496.1 | -

Genes: WP_054022662.1, WP_054022663.1, WP_054022664.1, WP_054019627.1, WP_054021496.1

Subsystem: Energy Metabolism